Clusters of the STRING functional association network
Organism: Streptomyces olivochromogenes
Each line gives the genes, then the name.

KUN40885.1 (Hypothetical protein); KUN40886.1 (Hypothetical protein); KUN40887.1 (Hypothetical protein); KUN36411.1 (Hypothetical protein); KUN35966.1 (Hypothetical protein); KUN33389.1 (Hypothetical protein); KUN33390.1 (Cro/Cl family transcriptional regulator) -> Mixed, incl. Cro/C1-type HTH DNA-binding domain, and Protein of unknown function DUF4232
KUN50185.1 (Tautomerase); KUN42276.1 (Hypothetical protein); KUN41788.1 (Aminopeptidase); KUN41808.1 (Hypothetical protein); KUN34637.1 (Tautomerase) -> Tautomerase, cis-CaaD-like, and MOSC, N-terminal beta barrel
tatA_2 (Preprotein translocase subunit TatA); tatC (Twin arginine-targeting protein translocase TatC); tatB (Preprotein translocase); tatA_1 (Hypothetical protein); tatC-2 (Hypothetical protein); tatA_2-2 (Hypothetical protein) -> TAT protein transport complex
KUN49649.1 (Hypothetical protein); KUN48822.1 (Hypothetical protein); KUN48823.1 (XRE family transcriptional regulator); KUN48824.1 (Toxin-antitoxin system, toxin component); KUN48825.1 (Hypothetical protein); KUN48826.1 (Pyridine nucleotide-disulfide oxidoreductase); KUN48719.1 (Hypothetical protein); KUN48721.1 (MBL fold metallo-hydrolase); KUN48341.1 (Regulator); KUN48434.1 (XRE family transcriptional regulator); KUN46617.1 (XRE family transcriptional regulator); KUN45849.1 (Hypothetical protein); KUN45850.1 (XRE family transcriptional regulator); KUN45498.1 (Hypothetical protein); KUN44676.1 (Hypothetical protein); KUN42649.1 (XRE family transcriptional regulator); KUN41804.1 (Hypothetical protein); KUN41790.1 (Flavin reductase); KUN41791.1 (XRE family transcriptional regulator); KUN41792.1 (XRE family transcriptional regulator); KUN39807.1 (Hypothetical protein); KUN39808.1 (XRE family transcriptional regulator); KUN39663.1 (Hypothetical protein); KUN39664.1 (Hypothetical protein); KUN38719.1 (Hypothetical protein); KUN38766.1 (Secondary metabolite protein); KUN38767.1 (Hypothetical protein); KUN37913.1 (XRE family transcriptional regulator); KUN36788.1 (Hypothetical protein); KUN36789.1 (Hypothetical protein); KUN36790.1 (Hypothetical protein); KUN36791.1 (Hypothetical protein); KUN36155.1 (Sugar kinase); KUN36167.1 (Hypothetical protein); KUN35993.1 (XRE family transcriptional regulator); KUN35917.1 (XRE family transcriptional regulator); KUN35951.1 (Hypothetical protein); AQJ27_48975 (Putative transposase/phage integrase); KUN34775.1 (Transposase); KUN34782.1 (Hypothetical protein) -> Mixed, incl. MmyB-like transcription regulator ligand binding, and MDMPI C-terminal
KUN49649.1 (Hypothetical protein); KUN48822.1 (Hypothetical protein); KUN48823.1 (XRE family transcriptional regulator); KUN48824.1 (Toxin-antitoxin system, toxin component); KUN48825.1 (Hypothetical protein); KUN48826.1 (Pyridine nucleotide-disulfide oxidoreductase); KUN48341.1 (Regulator); KUN48434.1 (XRE family transcriptional regulator); KUN46617.1 (XRE family transcriptional regulator); KUN45849.1 (Hypothetical protein); KUN45850.1 (XRE family transcriptional regulator); KUN45498.1 (Hypothetical protein); KUN44676.1 (Hypothetical protein); KUN42649.1 (XRE family transcriptional regulator); KUN41804.1 (Hypothetical protein); KUN41790.1 (Flavin reductase); KUN41791.1 (XRE family transcriptional regulator); KUN41792.1 (XRE family transcriptional regulator); KUN39807.1 (Hypothetical protein); KUN39808.1 (XRE family transcriptional regulator); KUN39663.1 (Hypothetical protein); KUN39664.1 (Hypothetical protein); KUN38719.1 (Hypothetical protein); KUN38766.1 (Secondary metabolite protein); KUN38767.1 (Hypothetical protein); KUN37913.1 (XRE family transcriptional regulator); KUN36788.1 (Hypothetical protein); KUN36789.1 (Hypothetical protein); KUN36790.1 (Hypothetical protein); KUN36791.1 (Hypothetical protein); KUN35993.1 (XRE family transcriptional regulator); KUN35917.1 (XRE family transcriptional regulator); KUN35951.1 (Hypothetical protein); KUN34782.1 (Hypothetical protein) -> Mixed, incl. MmyB-like transcription regulator ligand binding, and MDMPI C-terminal
KUN49649.1 (Hypothetical protein); KUN48822.1 (Hypothetical protein); KUN48823.1 (XRE family transcriptional regulator); KUN48824.1 (Toxin-antitoxin system, toxin component); KUN48825.1 (Hypothetical protein); KUN48826.1 (Pyridine nucleotide-disulfide oxidoreductase); KUN48341.1 (Regulator); KUN48434.1 (XRE family transcriptional regulator); KUN46617.1 (XRE family transcriptional regulator); KUN45849.1 (Hypothetical protein); KUN45850.1 (XRE family transcriptional regulator); KUN45498.1 (Hypothetical protein); KUN44676.1 (Hypothetical protein); KUN42649.1 (XRE family transcriptional regulator); KUN41804.1 (Hypothetical protein); KUN41790.1 (Flavin reductase); KUN41791.1 (XRE family transcriptional regulator); KUN41792.1 (XRE family transcriptional regulator); KUN38719.1 (Hypothetical protein); KUN38766.1 (Secondary metabolite protein); KUN38767.1 (Hypothetical protein); KUN37913.1 (XRE family transcriptional regulator); KUN35993.1 (XRE family transcriptional regulator); KUN35917.1 (XRE family transcriptional regulator); KUN35951.1 (Hypothetical protein); KUN34782.1 (Hypothetical protein) -> Mixed, incl. MmyB-like transcription regulator ligand binding, and MDMPI C-terminal
KUN48434.1 (XRE family transcriptional regulator); KUN45849.1 (Hypothetical protein); KUN45850.1 (XRE family transcriptional regulator); KUN42649.1 (XRE family transcriptional regulator); KUN41804.1 (Hypothetical protein); KUN41790.1 (Flavin reductase); KUN41791.1 (XRE family transcriptional regulator); KUN41792.1 (XRE family transcriptional regulator); KUN37913.1 (XRE family transcriptional regulator); KUN35993.1 (XRE family transcriptional regulator); KUN35917.1 (XRE family transcriptional regulator); KUN35951.1 (Hypothetical protein) -> MmyB-like transcription regulator ligand binding, and Helix-turn-helix domain
KUN42649.1 (XRE family transcriptional regulator); KUN41804.1 (Hypothetical protein); KUN37913.1 (XRE family transcriptional regulator); KUN35917.1 (XRE family transcriptional regulator); KUN35951.1 (Hypothetical protein) -> MmyB-like transcription regulator ligand binding
KUN48822.1 (Hypothetical protein); KUN48823.1 (XRE family transcriptional regulator); KUN48824.1 (Toxin-antitoxin system, toxin component); KUN48825.1 (Hypothetical protein); KUN48826.1 (Pyridine nucleotide-disulfide oxidoreductase); KUN48341.1 (Regulator); KUN45498.1 (Hypothetical protein); KUN44676.1 (Hypothetical protein); KUN38719.1 (Hypothetical protein); KUN38766.1 (Secondary metabolite protein); KUN38767.1 (Hypothetical protein); KUN34782.1 (Hypothetical protein) -> Mixed, incl. MDMPI C-terminal, and Protein of unknown function DUF6545
KUN48822.1 (Hypothetical protein); KUN48823.1 (XRE family transcriptional regulator); KUN48824.1 (Toxin-antitoxin system, toxin component); KUN48825.1 (Hypothetical protein); KUN48826.1 (Pyridine nucleotide-disulfide oxidoreductase); KUN45498.1 (Hypothetical protein); KUN44676.1 (Hypothetical protein) -> Mixed, incl. MDMPI C-terminal, and FAD dependent oxidoreductase
KUN39663.1 (Hypothetical protein); KUN39664.1 (Hypothetical protein); KUN36788.1 (Hypothetical protein); KUN36789.1 (Hypothetical protein); KUN36790.1 (Hypothetical protein); KUN36791.1 (Hypothetical protein) -> Mixed, incl. Purine metabolism, and Lambda repressor-like, DNA-binding domain superfamily
KUN48719.1 (Hypothetical protein); KUN48721.1 (MBL fold metallo-hydrolase); KUN36155.1 (Sugar kinase); KUN36167.1 (Hypothetical protein); AQJ27_48975 (Putative transposase/phage integrase); KUN34775.1 (Transposase) -> Mixed, incl. SWIM zinc finger, and Integrase, SAM-like, N-terminal
marR (MarR family transcriptional regulator); KUN48910.1 (Hypothetical protein); KUN48911.1 (Hypothetical protein); KUN48912.1 (Hypothetical protein); KUN48913.1 (Phage tail protein); KUN48914.1 (Hypothetical protein); KUN48915.1 (Phage tail protein); KUN48916.1 (Hypothetical protein); KUN48917.1 (Hypothetical protein); KUN48918.1 (Hypothetical protein); KUN48919.1 (Hypothetical protein); AQJ27_04495 (Putative baseplate assembly protein); KUN48921.1 (Hypothetical protein); KUN48922.1 (Hypothetical protein); KUN48923.1 (Hypothetical protein); KUN48924.1 (Hypothetical protein); KUN48925.1 (Hypothetical protein); KUN48926.1 (Hypothetical protein); KUN48927.1 (Hypothetical protein); KUN48928.1 (Hypothetical protein); KUN48929.1 (Hypothetical protein); KUN48931.1 (Hypothetical protein); KUN48595.1 (Hypothetical protein); KUN47643.1 (Hypothetical protein); KUN47123.1 (Peptidoglycan-binding protein); KUN46856.1 (Hypothetical protein); KUN46857.1 (Hypothetical protein); KUN46858.1 (Hypothetical protein); KUN46859.1 (Hypothetical protein); KUN45330.1 (Hypothetical protein); KUN45331.1 (Hypothetical protein); KUN44502.1 (TetR family transcriptional regulator); KUN43957.1 (Hypothetical protein); KUN43958.1 (Phage tail protein); KUN43959.1 (Baseplate J family protein); KUN43960.1 (Baseplate protein); KUN43961.1 (Type IV secretion protein Rhs); KUN43962.1 (Peptidase M23); KUN43963.1 (Phage tail protein); KUN43964.1 (Hypothetical protein); KUN43965.1 (Phage tail protein); KUN43966.1 (Phage tail protein); AQJ27_28080 (Hydrogenase expression protein); KUN44167.1 (AAA family ATPase); KUN43968.1 (Hypothetical protein); KUN43969.1 (LuxR family transcriptional regulator); KUN42563.1 (Hypothetical protein); KUN42564.1 (Hypothetical protein); KUN42205.1 (Hypothetical protein); KUN37083.1 (Hypothetical protein); KUN33801.1 (Hypothetical protein); KUN33802.1 (Hypothetical protein) -> Mostly uncharacterized, incl. Bacteriophage T4, Gp19, tail tube, and Baseplate protein J-like
marR (MarR family transcriptional regulator); KUN48910.1 (Hypothetical protein); KUN48911.1 (Hypothetical protein); KUN48912.1 (Hypothetical protein); KUN48913.1 (Phage tail protein); KUN48914.1 (Hypothetical protein); KUN48915.1 (Phage tail protein); KUN48916.1 (Hypothetical protein); KUN48917.1 (Hypothetical protein); KUN48918.1 (Hypothetical protein); KUN48919.1 (Hypothetical protein); AQJ27_04495 (Putative baseplate assembly protein); KUN48921.1 (Hypothetical protein); KUN48922.1 (Hypothetical protein); KUN48923.1 (Hypothetical protein); KUN48924.1 (Hypothetical protein); KUN48925.1 (Hypothetical protein); KUN48926.1 (Hypothetical protein); KUN48927.1 (Hypothetical protein); KUN48928.1 (Hypothetical protein); KUN48929.1 (Hypothetical protein); KUN48595.1 (Hypothetical protein); KUN47643.1 (Hypothetical protein); KUN47123.1 (Peptidoglycan-binding protein); KUN46856.1 (Hypothetical protein); KUN46857.1 (Hypothetical protein); KUN46858.1 (Hypothetical protein); KUN46859.1 (Hypothetical protein); KUN44502.1 (TetR family transcriptional regulator); KUN43957.1 (Hypothetical protein); KUN43958.1 (Phage tail protein); KUN43959.1 (Baseplate J family protein); KUN43960.1 (Baseplate protein); KUN43961.1 (Type IV secretion protein Rhs); KUN43962.1 (Peptidase M23); KUN43963.1 (Phage tail protein); KUN43964.1 (Hypothetical protein); KUN43965.1 (Phage tail protein); KUN43966.1 (Phage tail protein); AQJ27_28080 (Hydrogenase expression protein); KUN44167.1 (AAA family ATPase); KUN43968.1 (Hypothetical protein); KUN43969.1 (LuxR family transcriptional regulator); KUN42563.1 (Hypothetical protein); KUN42564.1 (Hypothetical protein); KUN42205.1 (Hypothetical protein); KUN37083.1 (Hypothetical protein) -> Mostly uncharacterized, incl. Bacteriophage T4, Gp19, tail tube, and Baseplate protein J-like
marR (MarR family transcriptional regulator); KUN48910.1 (Hypothetical protein); KUN48911.1 (Hypothetical protein); KUN48912.1 (Hypothetical protein); KUN48913.1 (Phage tail protein); KUN48914.1 (Hypothetical protein); KUN48915.1 (Phage tail protein); KUN48916.1 (Hypothetical protein); KUN48917.1 (Hypothetical protein); KUN48918.1 (Hypothetical protein); KUN48919.1 (Hypothetical protein); AQJ27_04495 (Putative baseplate assembly protein); KUN48921.1 (Hypothetical protein); KUN48922.1 (Hypothetical protein); KUN48923.1 (Hypothetical protein); KUN48924.1 (Hypothetical protein); KUN48925.1 (Hypothetical protein); KUN48926.1 (Hypothetical protein); KUN48927.1 (Hypothetical protein); KUN48928.1 (Hypothetical protein); KUN48929.1 (Hypothetical protein); KUN47643.1 (Hypothetical protein); KUN43957.1 (Hypothetical protein); KUN43958.1 (Phage tail protein); KUN43959.1 (Baseplate J family protein); KUN43960.1 (Baseplate protein); KUN43961.1 (Type IV secretion protein Rhs); KUN43962.1 (Peptidase M23); KUN43963.1 (Phage tail protein); KUN43964.1 (Hypothetical protein); KUN43965.1 (Phage tail protein); KUN43966.1 (Phage tail protein); AQJ27_28080 (Hydrogenase expression protein); KUN44167.1 (AAA family ATPase); KUN43968.1 (Hypothetical protein); KUN43969.1 (LuxR family transcriptional regulator); KUN42563.1 (Hypothetical protein); KUN42564.1 (Hypothetical protein) -> Mostly uncharacterized, incl. Bacteriophage T4, Gp19, tail tube, and Baseplate protein J-like
KUN48910.1 (Hypothetical protein); KUN48912.1 (Hypothetical protein); KUN48913.1 (Phage tail protein); KUN48914.1 (Hypothetical protein); KUN48915.1 (Phage tail protein); KUN48917.1 (Hypothetical protein); KUN48918.1 (Hypothetical protein); KUN48919.1 (Hypothetical protein); AQJ27_04495 (Putative baseplate assembly protein); KUN48921.1 (Hypothetical protein); KUN48922.1 (Hypothetical protein); KUN48925.1 (Hypothetical protein); KUN48928.1 (Hypothetical protein); KUN48929.1 (Hypothetical protein); KUN47643.1 (Hypothetical protein); KUN43957.1 (Hypothetical protein); KUN43958.1 (Phage tail protein); KUN43959.1 (Baseplate J family protein); KUN43960.1 (Baseplate protein); KUN43961.1 (Type IV secretion protein Rhs); KUN43962.1 (Peptidase M23); KUN43963.1 (Phage tail protein); KUN43964.1 (Hypothetical protein); KUN43965.1 (Phage tail protein); KUN43966.1 (Phage tail protein); AQJ27_28080 (Hydrogenase expression protein); KUN44167.1 (AAA family ATPase); KUN43968.1 (Hypothetical protein); KUN43969.1 (LuxR family transcriptional regulator); KUN42563.1 (Hypothetical protein); KUN42564.1 (Hypothetical protein) -> Mixed, incl. Bacteriophage T4, Gp19, tail tube, and Baseplate protein J-like
KUN48910.1 (Hypothetical protein); KUN48912.1 (Hypothetical protein); KUN48913.1 (Phage tail protein); KUN48914.1 (Hypothetical protein); KUN48915.1 (Phage tail protein); KUN48917.1 (Hypothetical protein); KUN48918.1 (Hypothetical protein); KUN48919.1 (Hypothetical protein); AQJ27_04495 (Putative baseplate assembly protein); KUN48921.1 (Hypothetical protein); KUN48922.1 (Hypothetical protein); KUN48925.1 (Hypothetical protein); KUN48928.1 (Hypothetical protein); KUN48929.1 (Hypothetical protein); KUN43957.1 (Hypothetical protein); KUN43958.1 (Phage tail protein); KUN43959.1 (Baseplate J family protein); KUN43960.1 (Baseplate protein); KUN43961.1 (Type IV secretion protein Rhs); KUN43962.1 (Peptidase M23); KUN43963.1 (Phage tail protein); KUN43964.1 (Hypothetical protein); KUN43965.1 (Phage tail protein); KUN43966.1 (Phage tail protein); KUN44167.1 (AAA family ATPase); KUN43968.1 (Hypothetical protein) -> Mixed, incl. Bacteriophage T4, Gp19, tail tube, and Baseplate protein J-like
KUN48912.1 (Hypothetical protein); KUN48914.1 (Hypothetical protein); KUN48915.1 (Phage tail protein); KUN48917.1 (Hypothetical protein); KUN48918.1 (Hypothetical protein); KUN48919.1 (Hypothetical protein); AQJ27_04495 (Putative baseplate assembly protein); KUN48921.1 (Hypothetical protein); KUN43957.1 (Hypothetical protein); KUN43958.1 (Phage tail protein); KUN43959.1 (Baseplate J family protein); KUN43960.1 (Baseplate protein); KUN43961.1 (Type IV secretion protein Rhs); KUN43962.1 (Peptidase M23); KUN43963.1 (Phage tail protein); KUN43964.1 (Hypothetical protein); KUN43965.1 (Phage tail protein); KUN43966.1 (Phage tail protein) -> Mixed, incl. Baseplate protein J-like, and Tail sheath protein, subtilisin-like domain
KUN48912.1 (Hypothetical protein); KUN48914.1 (Hypothetical protein); KUN48915.1 (Phage tail protein); KUN48917.1 (Hypothetical protein); KUN48918.1 (Hypothetical protein); AQJ27_04495 (Putative baseplate assembly protein); KUN48921.1 (Hypothetical protein); KUN43958.1 (Phage tail protein); KUN43959.1 (Baseplate J family protein); KUN43960.1 (Baseplate protein); KUN43962.1 (Peptidase M23); KUN43963.1 (Phage tail protein); KUN43966.1 (Phage tail protein) -> Mixed, incl. Baseplate protein J-like, and Tail sheath protein, subtilisin-like domain
KUN48914.1 (Hypothetical protein); KUN48915.1 (Phage tail protein); KUN48917.1 (Hypothetical protein); KUN48918.1 (Hypothetical protein); AQJ27_04495 (Putative baseplate assembly protein) -> Mixed, incl. Contractile injection system tube protein, N-terminal domain, and Baseplate protein J-like
KUN48910.1 (Hypothetical protein); KUN48913.1 (Phage tail protein); KUN48922.1 (Hypothetical protein); KUN48925.1 (Hypothetical protein); KUN48928.1 (Hypothetical protein); KUN48929.1 (Hypothetical protein) -> Mixed, incl. Pvc16, N-terminal, and Bacteriophage T4, Gp19, tail tube
KUN46856.1 (Hypothetical protein); KUN46857.1 (Hypothetical protein); KUN46858.1 (Hypothetical protein); KUN46859.1 (Hypothetical protein); KUN37083.1 (Hypothetical protein) -> Uncharacterized
KUN49479.1 (Hypothetical protein); KUN49480.1 (Oxidoreductase); KUN49481.1 (Ketoreductase); KUN49482.1 (Cyclase); KUN49485.1 (Hypothetical protein); KUN49486.1 (Hypothetical protein); KUN49487.1 (VlmB-like protein); KUN49651.1 (Hypothetical protein); KUN49652.1 (Hypothetical protein); KUN48544.1 (Hypothetical protein); lysS-2 (Lysine--tRNA ligase); KUN44273.1 (Hypothetical protein); KUN44274.1 (Esterase); KUN44275.1 (Hypothetical protein); KUN44277.1 (3-dehydroquinate dehydratase); KUN44280.1 (Hypothetical protein) -> Mixed, incl. Phosphatidylglycerol lysyltransferase, C-terminal, and lysine-tRNA ligase activity
KUN49485.1 (Hypothetical protein); KUN49486.1 (Hypothetical protein); KUN49487.1 (VlmB-like protein); KUN49651.1 (Hypothetical protein); KUN49652.1 (Hypothetical protein) -> Mixed, incl. Ribonucleoside-diphosphate reductase complex, and Fatty acid desaturase
KUN48544.1 (Hypothetical protein); lysS-2 (Lysine--tRNA ligase); KUN44273.1 (Hypothetical protein); KUN44274.1 (Esterase); KUN44275.1 (Hypothetical protein); KUN44277.1 (3-dehydroquinate dehydratase); KUN44280.1 (Hypothetical protein) -> Mixed, incl. Transmembrane region of lysyl-tRNA synthetase, and lysine-tRNA ligase activity
KUN49314.1 (Metallophosphoesterase); KUN49514.1 (MBL fold metallo-hydrolase); KUN47085.1 (Hypothetical protein); KUN47236.1 (Hypothetical protein); KUN42251.1 (Cro/Cl family transcriptional regulator); KUN40770.1 (Response regulator); KUN39465.1 (Hypothetical protein); KUN39466.1 (Hypothetical protein) -> Mixed, incl. Lipid A metabolic process, and N-acylphosphatidylethanolamine-specific phospholipase D activity
KUN47429.1 (Hypothetical protein); KUN47430.1 (Hypothetical protein); KUN47431.1 (Hypothetical protein); KUN47432.1 (Hypothetical protein); KUN47433.1 (Hypothetical protein); KUN47434.1 (Hypothetical protein) -> Mixed, incl. GIY-YIG endonuclease superfamily, and Ada-like domain superfamily
KUN47477.1 (Hypothetical protein); KUN47719.1 (Hypothetical protein); KUN44456.1 (Hypothetical protein); KUN44457.1 (Hypothetical protein); KUN44458.1 (Hypothetical protein); KUN44509.1 (Hypothetical protein); KUN44459.1 (Hypothetical protein); KUN44460.1 (Hypothetical protein); KUN44461.1 (Hypothetical protein); KUN44462.1 (N-acetylmuramoyl-L-alanine amidase); KUN44463.1 (Hypothetical protein); KUN44464.1 (Hypothetical protein) -> Mostly uncharacterized, incl. Ami_2, and Glycoside hydrolase superfamily
KUN44509.1 (Hypothetical protein); KUN44459.1 (Hypothetical protein); KUN44460.1 (Hypothetical protein); KUN44461.1 (Hypothetical protein); KUN44462.1 (N-acetylmuramoyl-L-alanine amidase); KUN44463.1 (Hypothetical protein); KUN44464.1 (Hypothetical protein) -> Mixed, incl. Ami_2, and Suppression of phagosomal maturation
KUN48662.1 (Hypothetical protein); KUN48663.1 (Hypothetical protein); KUN48664.1 (Hypothetical protein); KUN48738.1 (Hypothetical protein); KUN48665.1 (Hypothetical protein); KUN48666.1 (Hypothetical protein); KUN47129.1 (Hypothetical protein); KUN47243.1 (Hypothetical protein); KUN47130.1 (Hypothetical protein); KUN47131.1 (ATPase); KUN47132.1 (Hypothetical protein); KUN47133.1 (Hypothetical protein); KUN46780.1 (Fis family transcriptional regulator); KUN46781.1 (Hypothetical protein); KUN46782.1 (Hypothetical protein); KUN44615.1 (Hypothetical protein); KUN44616.1 (Hypothetical protein); KUN44844.1 (AAA family ATPase); KUN44617.1 (Hypothetical protein); KUN44618.1 (Hypothetical protein); AQJ27_35700 (Tellurium resistance protein TerY); KUN42634.1 (Hypothetical protein); KUN42635.1 (Hypothetical protein) -> Mostly uncharacterized, incl. Family of unknown function DUF5682, and AAA domain (dynein-related subfamily)
KUN47129.1 (Hypothetical protein); KUN47243.1 (Hypothetical protein); KUN47130.1 (Hypothetical protein); KUN47131.1 (ATPase); KUN47132.1 (Hypothetical protein); KUN47133.1 (Hypothetical protein); KUN46780.1 (Fis family transcriptional regulator); KUN46781.1 (Hypothetical protein); KUN46782.1 (Hypothetical protein); KUN44615.1 (Hypothetical protein); KUN44616.1 (Hypothetical protein); KUN44844.1 (AAA family ATPase); KUN44617.1 (Hypothetical protein); KUN44618.1 (Hypothetical protein); AQJ27_35700 (Tellurium resistance protein TerY); KUN42634.1 (Hypothetical protein); KUN42635.1 (Hypothetical protein) -> Mixed, incl. Family of unknown function DUF5682, and AAA domain (dynein-related subfamily)
KUN47129.1 (Hypothetical protein); KUN47243.1 (Hypothetical protein); KUN47130.1 (Hypothetical protein); KUN47131.1 (ATPase); KUN47132.1 (Hypothetical protein); KUN47133.1 (Hypothetical protein); KUN44615.1 (Hypothetical protein); KUN44616.1 (Hypothetical protein); KUN44844.1 (AAA family ATPase); KUN44617.1 (Hypothetical protein); KUN44618.1 (Hypothetical protein) -> Mixed, incl. Family of unknown function DUF5682, and AAA domain (dynein-related subfamily)
KUN47129.1 (Hypothetical protein); KUN47243.1 (Hypothetical protein); KUN47130.1 (Hypothetical protein); KUN47131.1 (ATPase); KUN47132.1 (Hypothetical protein) -> Mixed, incl. SWIM zinc finger, and Family of unknown function DUF5682
KUN44615.1 (Hypothetical protein); KUN44616.1 (Hypothetical protein); KUN44844.1 (AAA family ATPase); KUN44617.1 (Hypothetical protein); KUN44618.1 (Hypothetical protein) -> Mixed, incl. Family of unknown function DUF5682, and AAA domain (dynein-related subfamily)
KUN49372.1 (Succinate dehydrogenase); sdhA (Part of four member succinate dehydrogenase enzyme complex that forms ); KUN49374.1 (Succinate dehydrogenase); KUN49435.1 (Isocitrate dehydrogenase); KUN49452.1 (Succinate dehydrogenase); sucD (succinyl-CoA synthetase subunit alpha); sucC2 (succinyl-CoA synthetase subunit beta); KUN47067.1 (Succinate dehydrogenase); KUN47068.1 (Succinate dehydrogenase); KUN47069.1 (Part of four member fumarate reductase enzyme complex FrdABCD which ca); KUN47070.1 (Succinate dehydrogenase); mdh (Malate dehydrogenase); sucD-2 (succinyl-CoA synthetase subunit alpha); sucC1 (succinyl-CoA synthetase subunit beta); gabD2 (NADP-dependent semialdehyde dehydrogenase); KUN46673.1 (2-oxoglutarate ferredoxin oxidoreductase subunit alpha); KUN46674.1 (2-oxoacid:ferredoxin oxidoreductase subunit beta); pckG (Phosphoenolpyruvate carboxykinase); aspA (Aspartate ammonia-lyase); KUN46203.1 (Fumarate hydratase); KUN46230.1 (Catalyzes the fumarate and succinate interconversion); sdhA-2 (Part of four member succinate dehydrogenase enzyme complex that forms ); KUN46255.1 (Ferredoxin); KUN45776.1 (Citrate synthase); KUN44996.1 (Forms citrate from oxaloacetate and acetyl-CoA); KUN43821.1 (Citrate synthase); KUN43822.1 (Citrate (Si)-synthase); acnA (Aconitate hydratase); ppc (Phosphoenolpyruvate carboxylase); gabD1_1 (Succinate-semialdehyde dehydrogenase); KUN42253.1 (Malate synthase); KUN41212.1 (Carboxyvinyl-carboxyphosphonate phosphorylmutase); KUN38975.1 (Pyruvate carboxylase); KUN37594.1 (methylmalonyl-CoA carboxyltransferase); KUN36184.1 (Hypothetical protein); poxB_1 (Pyruvate dehydrogenase); KUN36186.1 (4-hydroxybutyrate CoA-transferase); KUN36187.1 (Hypothetical protein); KUN36188.1 (Acyl dehydratase); KUN36193.1 (Hypothetical protein); fumC (Fumarate hydratase); maeA (Malic enzyme); KUN35611.1 (Hypothetical protein); KUN35612.1 (Hypothetical protein); gabD2-2 (NADP-dependent semialdehyde dehydrogenase) -> Citrate cycle (TCA cycle), and Propionate metabolic process
